# Cellular respiration > oxidative phosphorylation > NADH dehydrogenase complex

Organism: Marchantia polymorpha
Source: MapMan bin assignment (PLAZA 5.0)

Cellular respiration > oxidative phosphorylation > NADH dehydrogenase complex > module N (electron input) (3):
Mapoly0052s0094, Mapoly0103s0061, Mapoly0153s0030

Cellular respiration > oxidative phosphorylation > NADH dehydrogenase complex > module Q (electron output) (3):
- Mapoly0042s0039
- Mapoly0011s0058
- Mapoly0008s0062

Cellular respiration > oxidative phosphorylation > NADH dehydrogenase complex > non-core modules (30):
- Mapoly0001s0046
- Mapoly0001s0090
- Mapoly0002s0197
- Mapoly0004s0055
- Mapoly0005s0214
- Mapoly0005s0215
- Mapoly0005s0235
- Mapoly0006s0067
- Mapoly0006s0269
- Mapoly0008s0024
- Mapoly0011s0010
- Mapoly0012s0093
- Mapoly0019s0055
- Mapoly0023s0078
- Mapoly0036s0116
- Mapoly0044s0081
- Mapoly0051s0097
- Mapoly0052s0008
- Mapoly0053s0096
- Mapoly0055s0110
- Mapoly0058s0109
- Mapoly0079s0047
- Mapoly0086s0019
- Mapoly0103s0030
- Mapoly0108s0047
- Mapoly0111s0029
- Mapoly0119s0025
- Mapoly0142s0011
- Mapoly0148s0030
- Mapoly0155s0025

Cellular respiration > oxidative phosphorylation > NADH dehydrogenase complex > assembly (1):
Mapoly0186s0006

Identifier: 2.4.1
Parent bin: Cellular respiration > oxidative phosphorylation
Child terms with annotated genes: Cellular respiration > oxidative phosphorylation > NADH dehydrogenase complex > module N (electron input) (3); Cellular respiration > oxidative phosphorylation > NADH dehydrogenase complex > module Q (electron output) (3); Cellular respiration > oxidative phosphorylation > NADH dehydrogenase complex > non-core modules (30); Cellular respiration > oxidative phosphorylation > NADH dehydrogenase complex > assembly (1)
